Thiamine diphosphate biosynthesis in Mucilaginibacter limnophilus

Class: Cofactor biosynthesis. Proteins placed by automatic annotation (unreviewed entries).

Sub-pathway: thiamine diphosphate from thiamine phosphate
Step 1 of 1: thiamine-phosphate kinase (EC 2.7.4.16). Genes: thiL (EOD41_04880, A0A3S2Y1J3)
  thiamine phosphate + ATP = thiamine diphosphate + ADP [RHEA:15913]
